# Propanoate metabolism - Enterobacter kobei ENHKU01
KEGG pathway eno00640
Organism: Enterobacter kobei ENHKU01 (Prokaryotes > Bacteria > Enterobacteria > Enterobacter)
Projected from a reference pathway through KEGG orthologs, so not all of it need apply to this organism.
Class: Metabolism > Carbohydrate metabolism

Reactions
* Propenoyl-CoA <=> 3-Hydroxypropionyl-CoA. 3-Hydroxypropionyl-CoA <=> Propenoyl-CoA + H2O (R03045, EC 4.2.1.17). Catalysed by enoyl-CoA hydratase: ECENHK_10330; 3-hydroxyacyl-CoA dehydrogenase / enoyl-CoA hydratase / 3-hydroxybutyryl-CoA epimerase: fadJ (ECENHK_15745); 3-hydroxyacyl-CoA dehydrogenase / enoyl-CoA hydratase / 3-hydroxybutyryl-CoA epimerase / enoyl-CoA isomerase: fadB (ECENHK_21130).
* 3-Oxopropanoate => Acetyl-CoA. 3-Oxopropanoate + CoA + NAD+ <=> Acetyl-CoA + CO2 + NADH + H+ (R00705, EC 1.2.1.18, 1.2.1.27). Catalysed by malonate-semialdehyde dehydrogenase (acetylating) / methylmalonate-semialdehyde dehydrogenase: ECENHK_16355.
* 3-Oxopropanoate => Acetyl-CoA. 3-Oxopropanoate + CoA + NADP+ <=> Acetyl-CoA + CO2 + NADPH + H+ (R00706, EC 1.2.1.18). Catalysed by malonate-semialdehyde dehydrogenase (acetylating) / methylmalonate-semialdehyde dehydrogenase: ECENHK_16355.
* (Z)-But-2-ene-1,2,3-tricarboxylate <=> (2S,3R)-3-Hydroxybutane-1,2,3-tricarboxylate. (2S,3R)-3-Hydroxybutane-1,2,3-tricarboxylate <=> (Z)-But-2-ene-1,2,3-tricarboxylate + H2O (R04425, EC 4.2.1.99). Catalysed by aconitate hydratase 2 / 2-methylisocitrate dehydratase: ECENHK_04005.
* Propanoyl-CoA <=> Propionyladenylate. Propionyladenylate + CoA <=> AMP + Propanoyl-CoA (R00926, EC 6.2.1.1). Catalysed by acetyl-CoA synthetase: ECENHK_01715.
* Propionyladenylate <=> Propanoate. ATP + Propanoate <=> Diphosphate + Propionyladenylate (R01354, EC 6.2.1.1). Catalysed by acetyl-CoA synthetase: ECENHK_01715.
* Propanoyl phosphate <=> Propanoyl-CoA. Propanoyl-CoA + Orthophosphate <=> Propanoyl phosphate + CoA (R00921, EC 2.3.1.8). Catalysed by phosphate acetyltransferase: ECENHK_15525.
* 2-Oxobutanoate <=> Propanoyl-CoA. 2-Oxobutanoate + CoA <=> Propanoyl-CoA + Formate (R06987, EC 2.3.1.54). Catalysed by formate C-acetyltransferase: ECENHK_07610, ECENHK_19380.
* Enzyme N6-(dihydrolipoyl)lysine => Enzyme N6-(lipoyl)lysine. Enzyme N6-(dihydrolipoyl)lysine + NAD+ <=> Enzyme N6-(lipoyl)lysine + NADH + H+ (R07618, EC 1.8.1.4). Catalysed by dihydrolipoyl dehydrogenase: ECENHK_03980.
* Propanoate <=> Propanoyl phosphate. ATP + Propanoate <=> ADP + Propanoyl phosphate (R01353, EC 2.7.2.1, 2.7.2.15). Catalysed by acetate kinase: ECENHK_15520; propionate kinase: ECENHK_19385.
* Propenoyl-CoA => Propanoyl-CoA. Propanoyl-CoA + NADP+ <=> Propenoyl-CoA + NADPH + H+ (R00919, EC 1.3.1.-). Catalysed by acrylyl-CoA reductase (NADPH): ECENHK_19980.
* beta-Alanine <=> 3-Oxopropanoate. beta-Alanine + 2-Oxoglutarate <=> 3-Oxopropanoate + L-Glutamate (R00908, EC 2.6.1.19). Catalysed by 4-aminobutyrate aminotransferase: ECENHK_01450, ECENHK_09920; 4-aminobutyrate aminotransferase / (S)-3-amino-2-methylpropionate transaminase / 5-aminovalerate transaminase: ECENHK_14340.
* Acetyl-CoA => Malonyl-CoA. ATP + Acetyl-CoA + HCO3- <=> ADP + Orthophosphate + Malonyl-CoA (R00742, EC 6.4.1.2). Catalysed by acetyl-CoA carboxylase, biotin carboxylase subunit: ECENHK_20005; acetyl-CoA carboxylase carboxyl transferase subunit alpha: ECENHK_04375; acetyl-CoA carboxylase carboxyl transferase subunit beta: ECENHK_15660; acetyl-CoA carboxylase biotin carboxyl carrier protein: ECENHK_20000.
* (S)-Methylmalonate semialdehyde => Propanoyl-CoA. (S)-Methylmalonate semialdehyde + CoA + NAD+ <=> Propanoyl-CoA + CO2 + NADH + H+ (R00935, EC 1.2.1.27). Catalysed by malonate-semialdehyde dehydrogenase (acetylating) / methylmalonate-semialdehyde dehydrogenase: ECENHK_16355.
* Succinate <=> Succinyl-CoA. ATP + Succinate + CoA <=> ADP + Orthophosphate + Succinyl-CoA (R00405, EC 6.2.1.5). Catalysed by succinyl-CoA synthetase alpha subunit: ECENHK_06630; succinyl-CoA synthetase beta subunit: sucC (ECENHK_06625).
* Glycerone phosphate => Methylglyoxal. Glycerone phosphate <=> Methylglyoxal + Orthophosphate (R01016, EC 4.2.3.3). Catalysed by methylglyoxal synthase: mgsA (ECENHK_07870).
* Methylglyoxal => Hydroxyacetone. Methylglyoxal + NADPH + H+ <=> Hydroxyacetone + NADP+ (R02528, EC 1.1.1.-). Catalysed by NADP-dependent alcohol dehydrogenase: ECENHK_18830.
* Hydroxyacetone => Propane-1,2-diol. Propane-1,2-diol + NAD+ <=> Hydroxyacetone + NADH + H+ (R10717, EC 1.1.1.6). Catalysed by glycerol dehydrogenase: gldA (ECENHK_21580).
* (S)-Lactaldehyde <=> Methylglyoxal. (S)-Lactaldehyde + NAD+ <=> Methylglyoxal + NADH + H+ (R10715, EC 1.1.1.6). Catalysed by glycerol dehydrogenase: gldA.

Compounds on the reference map, across all species
Acetyl-CoA; Succinate; Thiamin diphosphate; Malonyl-CoA; Succinyl-CoA; beta-Alanine; Propanoyl-CoA; 2-Oxobutanoate; Glycerone phosphate; Propanoate; (S)-Lactate; 3-Oxopropanoate; (S)-Lactaldehyde; Propanal; Acrylic acid; Methylglyoxal; Propane-1,2-diol; (S)-Methylmalonyl-CoA; Propynoate; Lactoyl-CoA; Propenoyl-CoA; 3-Hydroxypropanoate; (R)-Methylmalonyl-CoA; Methylmalonate; 2-Methylcitrate; beta-Alanyl-CoA; Propanoyl phosphate; (Z)-But-2-ene-1,2,3-tricarboxylate; (2S,3R)-3-Hydroxybutane-1,2,3-tricarboxylate; Hydroxyacetone; 3-Hydroxypropionyl-CoA; Propane-1-ol; Propionyladenylate; 2-Hydroxybutanoic acid; 3-Oxopropionyl-CoA; (S)-Methylmalonate semialdehyde; Enzyme N6-(lipoyl)lysine; Enzyme N6-(dihydrolipoyl)lysine; 2-(alpha-Hydroxypropyl)thiamine diphosphate; Enzyme N6-(S-propyldihydrolipoyl)lysine; 2-Methyl-trans-aconitate

Related pathways
* Glycolysis / Gluconeogenesis; Citrate cycle (TCA cycle); Glycine, serine and threonine metabolism; Cysteine and methionine metabolism; Valine, leucine and isoleucine degradation; beta-Alanine metabolism; Pyruvate metabolism; C5-Branched dibasic acid metabolism; Pantothenate and CoA biosynthesis
